pseudouridine degradation

Organism: Solanum melongena
Source: EggplantCyc enzyme list, placed on PMN pathways by enzyme name (computationally predicted pathway/genome database)

Reaction steps:
1. pseudouridine + ATP => H+ + pseudouridine 5'-phosphate + ADP (EC 2.7.1.83; PSEUDOURIDINE-KINASE-RXN)
   enzyme: pseudouridine kinase, encoded by SME2.5_04520.1_G00006.1
2. H2O + pseudouridine 5'-phosphate => D-ribofuranose 5-phosphate + uracil (EC 4.2.1.70; RXN0-5398)
   enzyme: pseudouridine-5'-phosphate glycosidase, encoded by SME2.5_00606.1_G00012.1, SME2.5_00846.1_G00006.1

Genes (3): SME2.5_04520.1_G00006.1, SME2.5_00606.1_G00012.1, SME2.5_00846.1_G00006.1

Identifier: PWY-6019
Pathway class: Purine Nucleotide Degradation
Evidence in the reference record: computational

Summary (from the reference record of this pathway):
A bewildering number of post-transcriptional modifications are introduced into cellular RNAs by different enzymes [PMID 12581659]. The most abundant post-transcriptional nucleobase modification in cellular RNAs is the isomerization of uridine to pseudouridine, which is carried out by the enzyme pseudouridine synthase in a reaction that does not require any cofactors. In pseudouridine uracil is bound to the to ribose through C5 rather than through N1 as is the case for uridine. The synthase severs the normal glycosidic C-N bond of uridine, flips the uracil moiety along its N3-C6 axis, and forms a glycosidic C-C bond with C5. Pseudouridine is one of few molecules that have a glycosidic C-C bond.

Pseudouridine synthases belong to four different families, which are represented in Escherichia coli by the truA, truB, rluA and rsuA. The only sequence element that is absolutely conserved among the four families of enzymes is a catalytic aspartic acid [PMID 9425056, 11720289, 10428788].

Pseudouridylation is found in organisms from all kingdoms. Mammalian rRNA contains about 100 pseudouridines per ribosome, and tRNAs contain an average of 3 - 4 pseudouridines. While many eukaryotes possess the ability to degrade pseudouridine, mammals appear to have lost this ability, and pseudouridine is excreted in their urine.

Pseudouridine has been shown to serve as a source of uracil for a strain of Escherichia coli that is deficient in pyrimidine synthesis [PMID 4882030]. It was shown that pseudouridine was first phosphorylated by a kinase to pseudouridine 5'-phosphate [PMID 4334133], followed by hydrolysis to D-ribose 5-phosphate and uracil [PMID 4912525]. The genes encoding these two enzymes have been discovered in Escherichia coli UTI89, a uropathogenic strain [PMID 18591240]. The genes were cloned, and the enzymes were purified and characterized, conforming the proposed function.

Similar genes were found in the genomes of many bacteria and almost all eukaryotes [PMID 18591240].
